Path2Models BMID000000141967: Sulfur metabolism
Organism: Aedes aegypti
6 reactions and 4 genes.
The model assigns no subsystems; reactions are grouped by the KEGG pathway of their KEGG reaction, so a group may be only a fragment of its pathway. Arrows are two-way because the pipeline did not curate directions.

reaction | equation | compartment | EC | gene rule | PMID
MNXR513_i: ATP:adenylylsulfate 3'-phosphotransferase | H(+) + 3'-phosphoadenosine-5'-phosphosulfate + ADP ⇌ adenosine 5'-phosphosulfate + ATP | intracellular | 2.7.1.25 | AaeL_AAEL005605 or AaeL_AAEL004566 or AaeL_AAEL005054 | -
MNXR4764_i: ATP:sulfate adenylyltransferase | H(+) + ATP + sulfate ⇌ diphosphate(3-) + adenosine 5'-phosphosulfate | intracellular | 2.7.7.4 | AaeL_AAEL005605 | -
MNXR966_i: 3'-Phospho-5'-adenylyl sulfate 3'-phosphohydrolase | H2O + 3'-phosphoadenosine-5'-phosphosulfate ⇌ adenosine 5'-phosphosulfate + phosphate | intracellular | 3.1.3.7 | AaeL_AAEL004566 or AaeL_AAEL005054 or AaeL_AAEL005605 | -
MNXR4859_i: ADP:sulfate adenylyltransferase | H(+) + sulfate + ADP ⇌ adenosine 5'-phosphosulfate + phosphate | intracellular | 2.7.7.5 | AaeL_AAEL005605 | -
MNXR5457_i: Adenylylsulfate sulfohydrolase | H2O + adenosine 5'-phosphosulfate ⇌ 2 H(+) + AMP + sulfate | intracellular | 3.6.2.1 | AaeL_AAEL005605 | -
MNXR5501_i: Sulfite:oxygen oxidoreductase | H2O + dioxygen + HSO(3)(-) ⇌ H(+) + hydrogen peroxide + sulfate | intracellular | 1.8.3.1 | AaeL_AAEL014110 | -

Genes: AaeL_AAEL005605, AaeL_AAEL004566, AaeL_AAEL005054, AaeL_AAEL014110